Pathway: Two-component system - Dokdonia donghaensis
KEGG pathway ddo02020
Organism: Dokdonia donghaensis (Prokaryotes > Bacteria > Bacteroidota > Dokdonia)
The steps and any description are KEGG's general ones. This genome's genes are matched to them by orthology.
Class: Environmental Information Processing > Signal transduction

## Interactions and regulation (reference wiring, genes placed by orthology)
  Orthophosphate is linked to phoR_1/phoR_2 (relation type not given).
  phoR_1/phoR_2 activates phoP_1 by phosphorylation.
  phoP_1 induces expression of phoB_1.

## Genes
  phoR_1 (I597_0957): Alkaline phosphatase synthesis sensor protein PhoR [K07636; EC 2.7.13.3]
  phoR_2 (I597_2740): Alkaline phosphatase synthesis sensor protein PhoR [K07636; EC 2.7.13.3]
  phoP_1 (I597_0956): Alkaline phosphatase synthesis transcriptional regulatory protein PhoP [K07658]
  phoB_1 (I597_1203): Alkaline phosphatase 3 precursor [K01077; EC 3.1.3.1]
  degP (I597_2525): Periplasmic serine endoprotease DegP precursor [K04771; EC 3.4.21.107]
  ctaA (I597_1663): Heme A synthase [K02259; EC 1.17.99.9]
  dnaA (I597_1583): Chromosomal replication initiator protein DnaA [K02313]
  ddpX (I597_2426): D-alanyl-D-alanine dipeptidase [K08641; EC 3.4.13.22]
  kinD (I597_0793): Sporulation kinase D [K13532; EC 2.7.13.3]
  glnB (I597_1579): Nitrogen regulatory protein P-II [K04751]
  glnA (I597_2491): Glutamine synthetase [K01915; EC 6.3.1.2]
  glnII (I597_2492): Glutamine synthetase 2 [K01915; EC 6.3.1.2]
  I597_2091: putative acetyl-CoA acyltransferase [K00626; EC 2.3.1.9]
  rpoN (I597_2893): RNA polymerase sigma-54 factor [K03092]
  cph1_10 (I597_2681): Phytochrome-like protein cph1 [K13924; EC 2.1.1.80, 3.1.1.61]
  cph1_9 (I597_2680): Phytochrome-like protein cph1 [K11354; EC 2.7.13.3]
  ntcA_2 (I597_2290): Global nitrogen regulator [K10914]
  glsA (I597_0182): Thermolabile glutaminase [K01425; EC 3.5.1.2]
  bepC_1 (I597_0010): Outer membrane efflux protein BepC precursor [K12340]
  I597_0278: outer membrane channel protein [K12340]
  I597_1084: outer membrane channel protein [K12340]
  bepC_2 (I597_2919): Outer membrane efflux protein BepC precursor [K12340]
  I597_1509: Polysaccharide biosynthesis/export protein [K01991]
  I597_2175: Polysaccharide biosynthesis/export protein [K01991]
  yfkJ (I597_1577): Low molecular weight protein-tyrosine-phosphatase YfkJ [K25307; EC 3.1.3.48]
  ywqD (I597_1510): Tyrosine-protein kinase YwqD [K16692; EC 2.7.10.3]
  ptk (I597_2174): Tyrosine-protein kinase ptk [K16692; EC 2.7.10.3]
  engD (I597_0070): Endoglucanase D precursor [K01179; EC 3.2.1.4]
  I597_1878: fec operon regulator FecR [K07165]
